L-homocysteine biosynthesis in Algoriphagus formosus

Class: Amino-acid biosynthesis. Proteins placed by automatic annotation (unreviewed entries).

Sub-pathway: L-homocysteine from S-adenosyl-L-homocysteine
Step 1 of 1: adenosylhomocysteinase (EC 3.13.2.1). Genes: ahcY (E1898_10005, A0A4R5UZR9)
  S-adenosyl-L-homocysteine + H2O = L-homocysteine + adenosine [RHEA:21708]
